# Protein processing in endoplasmic reticulum - Phocaeicola dorei HS1_L_1_B_010
KEGG pathway bdo04141
Organism: Phocaeicola dorei HS1_L_1_B_010 (Prokaryotes > Bacteria > Bacteroidota > Phocaeicola)
The steps and any description are KEGG's general ones. This genome's genes are matched to them by orthology.
Class: Genetic Information Processing > Folding, sorting and degradation

Genes
EL88_09830: molecular chaperone Hsp90 [K04079]
EL88_02830: heat-shock protein [K13993]
EL88_11785: heat-shock protein [K13993]
EL88_14905: heat-shock protein [K13993]
